Arachidonic acid metabolism - Aphelocoma coerulescens (scrub jay)
KEGG pathway acoe00590
Organism: Aphelocoma coerulescens (scrub jay) (Eukaryotes > Animals > Birds > Passeriformes)
Derived from the reference map by orthology, which does not show that the pathway is active here.
Only part of this genome's gene assignments is listed here.
Class: Metabolism > Lipid metabolism

Reactions
* Phosphatidylcholine <=> Arachidonate. Phosphatidylcholine + H2O <=> 1-Acyl-sn-glycero-3-phosphocholine + Arachidonate (R01317, EC 3.1.1.4). Catalysed by secretory phospholipase A2: PLA2G12A (138109623), PLA2G12B (138112198), 138112709, PLA2G10 (138118957), PLA2G1B (138119264), PLA2G3 (138119405), PROCA1 (138120775), 138121433, 138121435; phospholipase B1, membrane-associated: PLB1 (138107916); cytosolic phospholipase A2: 138111507, PLA2G4A (138113902); calcium-independent phospholipase A2: PLA2G6 (138104058).
* Arachidonate => Prostaglandin G2. Arachidonate + 2 Oxygen <=> Prostaglandin G2 (R01590, EC 1.14.99.1). Catalysed by prostaglandin-endoperoxide synthase 1: PTGS1 (138119675); prostaglandin-endoperoxide synthase 2: PTGS2 (138113881).
* Prostaglandin G2 => Prostaglandin H2. Prostaglandin H2 + Acceptor + H2O <=> Prostaglandin G2 + Reduced acceptor (R00073, EC 1.14.99.1). Catalysed by prostaglandin-endoperoxide synthase 1: PTGS1; prostaglandin-endoperoxide synthase 2: PTGS2.
* Prostaglandin F2alpha => 15-Keto-prostaglandin F2alpha. Prostaglandin F2alpha + NAD+ <=> 15-Keto-prostaglandin F2alpha + NADH + H+ (R02683, EC 1.1.1.141). Catalysed by 15-hydroxyprostaglandin dehydrogenase (NAD): HPGD (138109761).
* Prostaglandin H2 <=> Prostaglandin E2 (R02265, EC 5.3.99.3). Catalysed by microsomal prostaglandin-E synthase 2: PTGES2 (138119738); microsomal prostaglandin-E synthase 1: PTGES (138119655); cytosolic prostaglandin-E synthase: PTGES3 (138099918).
* Prostaglandin E2 => (5Z,13E)-11alpha-Hydroxy-9,15-dioxoprost-5,13-dienoate. Prostaglandin E2 + NAD+ <=> (5Z,13E)-11alpha-Hydroxy-9,15-dioxoprost-5,13-dienoate + NADH + H+ (R02580, EC 1.1.1.141). Catalysed by 15-hydroxyprostaglandin dehydrogenase (NAD): HPGD.
* (5Z,13E)-11alpha-Hydroxy-9,15-dioxoprost-5,13-dienoate => (5Z)-11alpha-Hydroxy-9,15-dioxoprostanoate. (5Z)-11alpha-Hydroxy-9,15-dioxoprostanoate + NAD+ <=> (5Z,13E)-11alpha-Hydroxy-9,15-dioxoprost-5,13-dienoate + NADH + H+ (R04556, EC 1.3.1.48). Catalysed by prostaglandin reductase 3: PTGR3 (138104943); prostaglandin reductase 1: PTGR1 (138103197); prostaglandin reductase 2: PTGR2 (138111525).
* (5Z,13E)-11alpha-Hydroxy-9,15-dioxoprost-5,13-dienoate => (5Z)-11alpha-Hydroxy-9,15-dioxoprostanoate. (5Z)-11alpha-Hydroxy-9,15-dioxoprostanoate + NADP+ <=> (5Z,13E)-11alpha-Hydroxy-9,15-dioxoprost-5,13-dienoate + NADPH + H+ (R04557, EC 1.3.1.48). Catalysed by prostaglandin reductase 3: PTGR3; prostaglandin reductase 1: PTGR1; prostaglandin reductase 2: PTGR2.
* Prostaglandin E2 => Prostaglandin F2alpha. Prostaglandin F2alpha + NADP+ <=> Prostaglandin E2 + NADPH + H+ (R02581, EC 1.1.1.184, 1.1.1.189). Catalysed by carbonyl reductase 1: 138107764.
* Prostaglandin H2 <=> Prostaglandin D2 (R02266, EC 5.3.99.2). Catalysed by prostaglandin-H2 D-isomerase: 138119767; prostaglandin-H2 D-isomerase / glutathione transferase: HPGDS (138109517).
* Prostaglandin H2 <=> Thromboxane A2 (R02268, EC 5.3.99.5). Catalysed by thromboxane-A synthase: TBXAS1 (138104169).
* Arachidonate => 15(S)-HPETE. Arachidonate + Oxygen <=> 15(S)-HPETE (R01593, EC 1.13.11.33). Catalysed by arachidonate 15-lipoxygenase (second type) / 8-lipoxygenase (S-type): 138100821.
* 15(S)-HPETE => (15S)-15-Hydroxy-5,8,11-cis-13-trans-eicosatetraenoate. 2 Glutathione + 15(S)-HPETE <=> Glutathione disulfide + (15S)-15-Hydroxy-5,8,11-cis-13-trans-eicosatetraenoate + H2O (R07035, EC 1.11.1.12). Catalysed by phospholipid-hydroperoxide glutathione peroxidase: GPX4 (138099554).
* Arachidonate => 5(S)-HPETE. Arachidonate + Oxygen <=> 5(S)-HPETE (R01595, EC 1.13.11.34). Catalysed by arachidonate 5-lipoxygenase: ALOX5 (138112430).
* 5(S)-HPETE => Leukotriene A4. 5(S)-HPETE <=> Leukotriene A4 + H2O (R03058, EC 1.13.11.34). Catalysed by arachidonate 5-lipoxygenase: ALOX5.
* Leukotriene A4 => Leukotriene B4. Leukotriene A4 + H2O <=> Leukotriene B4 (R03057, EC 3.3.2.6). Catalysed by leukotriene-A4 hydrolase: LTA4H (138102702).
* Leukotriene B4 => 12-Keto-leukotriene B4. Leukotriene B4 + NAD+ <=> 12-Keto-leukotriene B4 + H+ + NADH (R03863, EC 1.3.1.48). Catalysed by prostaglandin reductase 3: PTGR3; prostaglandin reductase 1: PTGR1; prostaglandin reductase 2: PTGR2.
* Leukotriene B4 => 12-Keto-leukotriene B4. Leukotriene B4 + NADP+ <=> 12-Keto-leukotriene B4 + H+ + NADPH (R03864, EC 1.3.1.48). Catalysed by prostaglandin reductase 3: PTGR3; prostaglandin reductase 1: PTGR1; prostaglandin reductase 2: PTGR2.
* Leukotriene C4 => Leukotriene D4. Leukotriene C4 + H2O <=> Leukotriene D4 + L-Glutamate (R09875, EC 3.4.19.14). Catalysed by gamma-glutamyltranspeptidase / glutathione hydrolase / leukotriene-C4 hydrolase: GGT1 (138119295), GGT5 (138119297).
* 5(S)-HPETE => 5(S)-HETE. 2 Glutathione + 5(S)-HPETE <=> Glutathione disulfide + 5(S)-HETE + H2O (R07034, EC 1.11.1.12). Catalysed by phospholipid-hydroperoxide glutathione peroxidase: GPX4.
* 12(S)-HPETE <=> Hepoxilin A3 (R07039, EC 5.4.4.7). Catalysed by hydroperoxy icosatetraenoate dehydratase/isomerase: 138100818.
* 12(S)-HPETE <=> Hepoxilin B3 (R07040, EC 5.4.4.7). Catalysed by hydroperoxy icosatetraenoate dehydratase/isomerase: 138100818.
* 12(S)-HPETE => 12(S)-HETE. 2 Glutathione + 12(S)-HPETE <=> Glutathione disulfide + 12(S)-HETE + H2O (R13043, EC 1.11.1.12). Catalysed by phospholipid-hydroperoxide glutathione peroxidase: GPX4.
* 12(S)-HPETE => 12-OxoETE. 12(S)-HPETE <=> 12-OxoETE + H2O (R13045, EC 4.2.1.152). Catalysed by hydroperoxy icosatetraenoate dehydratase/isomerase: 138100818.
* 12(R)-HPETE => 12-OxoETE. 12(R)-HPETE <=> 12-OxoETE + H2O (R13044, EC 4.2.1.152). Catalysed by hydroperoxy icosatetraenoate dehydratase/isomerase: 138100818.
* Arachidonate => 20-HETE. Arachidonate + [Reduced NADPH---hemoprotein reductase] + Oxygen <=> 20-HETE + [Oxidized NADPH---hemoprotein reductase] + H2O (R07041, EC 1.14.14.80). Catalysed by long-chain fatty acid omega-monooxygenase: CYP2U1 (138109613).
* Arachidonate => 19(S)-HETE. Arachidonate + [Reduced NADPH---hemoprotein reductase] + Oxygen <=> 19(S)-HETE + [Oxidized NADPH---hemoprotein reductase] + H2O (R07046, EC 1.14.14.80). Catalysed by long-chain fatty acid omega-monooxygenase: CYP2U1.
* 14,15-EET => 14,15-DHET. 14,15-EET + H2O <=> 14,15-DHET (R07108, EC 3.3.2.10). Catalysed by soluble epoxide hydrolase / lipid-phosphate phosphatase: EPHX2 (138108784).
* 11,12-EET => 11,12-DHET. 11,12-EET + H2O <=> 11,12-DHET (R07109, EC 3.3.2.10). Catalysed by soluble epoxide hydrolase / lipid-phosphate phosphatase: EPHX2.
* 8,9-EET => 8,9-DHET. 8,9-EET + H2O <=> 8,9-DHET (R07110, EC 3.3.2.10). Catalysed by soluble epoxide hydrolase / lipid-phosphate phosphatase: EPHX2.
* 5,6-EET => 5,6-DHET. 5,6-EET + H2O <=> 5,6-DHET (R07111, EC 3.3.2.10). Catalysed by soluble epoxide hydrolase / lipid-phosphate phosphatase: EPHX2.
* Arachidonate => 8(S)-HPETE. Arachidonate + Oxygen <=> 8(S)-HPETE (R07053, EC 1.13.11.-). Catalysed by arachidonate 15-lipoxygenase (second type) / 8-lipoxygenase (S-type): 138100821.
